MapMan bin: External stimuli response > light > UV-A/blue light > zeitlupe-mediated photoperception
Species: Musa acuminata
Database: MapMan bin assignment (PLAZA 5.0)
Identifier: 26.1.2.3
Parent bin: External stimuli response > light > UV-A/blue light
Child terms with annotated genes: External stimuli response > light > UV-A/blue light > zeitlupe-mediated photoperception > substrate adaptor of SCF E3 ubiquitin ligase complex (ADO) (3); External stimuli response > light > UV-A/blue light > zeitlupe-mediated photoperception > regulator protein (GIGANTEA) (3)

External stimuli response > light > UV-A/blue light > zeitlupe-mediated photoperception > substrate adaptor of SCF E3 ubiquitin ligase complex (ADO) (3):
Ma03_g04990 Ma07_g10990 Ma07_g15890

External stimuli response > light > UV-A/blue light > zeitlupe-mediated photoperception > regulator protein (GIGANTEA) (3):
Ma07_g09610, Ma10_g20950, Ma10_g27250
